# Eales Disease

Organism: Mus musculus
Source: Rat Genome Database disease ontology annotations
Evidence codes: ISO sequence orthology

Genes annotated directly (6):
- Il10 (interleukin 10): ISO PMID:20720222
- H2-M2 (histocompatibility 2, M region locus 2): ISO PMID:9756436
- H2-Q4 (histocompatibility 2, Q region locus 4): ISO PMID:9756436
- Il6 (interleukin 6): ISO PMID:22025890 | susceptibility, ISO PMID:22025890
- Tnf (tumor necrosis factor): ISO PMID:19585364; ISO PMID:20720222; ISO PMID:21394064 | disease progression, ISO PMID:21849807 | severity, ISO PMID:21139707
- Il1b (interleukin 1 beta): ISO PMID:19585364

Identifier: DOID:9004932
Synonyms: Idiopathic obliterative vasculopathy; Idiopathic recurrent vitreal hemorrhage
Parent terms: is a retinal vasculitis; is a Neovascularization, Pathologic
